Organism: Oceanospirillum multiglobuliferum. Proteins placed by automatic annotation (unreviewed entries).

Sub-pathway: phosphatidylethanolamine from CDP-diacylglycerol
Step 2 of 2: phosphatidylserine decarboxylase (EC 4.1.1.65). Genes: psd (BTE48_12205, A0A1T4RHQ1)
  a 1,2-diacyl-sn-glycero-3-phospho-L-serine + H(+) = a 1,2-diacyl-sn-glycero-3-phosphoethanolamine + CO2 [RHEA:20828]

Pathway: phosphatidylethanolamine biosynthesis (phospholipid metabolism) in Oceanospirillum multiglobuliferum.
